MapMan bin: Nucleotide metabolism > deoxynucleotides
Species: Tarenaya hassleriana
Database: MapMan bin assignment (PLAZA 5.0)
Identifier: 6.3
Parent bin: Nucleotide metabolism
Child terms with annotated genes: Nucleotide metabolism > deoxynucleotides > biosynthesis (8); Nucleotide metabolism > deoxynucleotides > salvage pathway (9); Nucleotide metabolism > deoxynucleotides > catabolism (3)

Nucleotide metabolism > deoxynucleotides > biosynthesis (8):
- THA.LOC104819616
- THA.LOC104805326
- THA.LOC104824813
- THA.LOC104807303
- THA.LOC104823984
- THA.LOC104824831
- THA.LOC104822508
- THA.LOC104807732

Nucleotide metabolism > deoxynucleotides > salvage pathway (9):
THA.LOC104810770, THA.LOC104819045, THA.LOC104806438, THA.LOC104815110, THA.LOC104816997, THA.LOC104821505, THA.LOC104826660, THA.LOC104818193, THA.LOC104800120

Nucleotide metabolism > deoxynucleotides > catabolism (3):
THA.LOC104805399 THA.LOC104813208 THA.LOC104825287
